Organism: Pediococcus stilesii. Proteins placed by automatic annotation (unreviewed entries).

Sub-pathway: 7,8-dihydroneopterin triphosphate from GTP
Step 1 of 1: GTP cyclohydrolase I (EC 3.5.4.16). Genes: folE (IV81_GL001170, A0A0R2KSB8), folE (IV81_GL000938, A0A0R2KZP1)
  GTP + H2O = 7,8-dihydroneopterin 3'-triphosphate + formate + H(+) [RHEA:17473]

Pathway: 7,8-dihydroneopterin triphosphate biosynthesis (cofactor biosynthesis) in Pediococcus stilesii.
